Glycogen biosynthesis in Nonomuraea rubra

Class: Glycan biosynthesis. Proteins placed by automatic annotation (unreviewed entries).

Member: glucose-1-phosphate adenylyltransferase (EC 2.7.7.27). Genes: glgC (HD593_003408, A0A7X0NS42)
  alpha-D-glucose 1-phosphate + ATP + H(+) = ADP-alpha-D-glucose + diphosphate [RHEA:12120]
Member: maltokinase (EC 2.7.1.175). Genes: HD593_001218 (A0A7X0NMZ4)
  D-maltose + ATP = alpha-maltose 1-phosphate + ADP + H(+) [RHEA:31915]
Other members. Genes: glgB (HD593_001214, A0A7X0TWP9)
